Corynebacterium-Pseudopelargi (paromita98/RECONSTRUCTION-OF-GENOME-SCALE-METABOLIC-MODEL): putrescine degradation V
Organism: Corynebacterium pseudopelargi
3 reactions and 4 genes.

- 2 H+ + NADH + beta-Alanine <-> H2O + NAD + 3-Aminopropanal in the cytosol. 3-aminopropanal:NAD+ oxidoreductase (EC 1.2.1.5), encoded by NZ_CP033898_1_149869_148412 or NZ_CP033898_1_1668525_1667101 or NZ_CP033898_1_1733882_1732407 or NZ_CP033898_1_1740714_1742144. KEGG R00904; MetaNetX MNXR95748.
- H2O + NAD + 4-Aminobutanal -> 2 H+ + NADH + GABA in the cytosol. 4-aminobutanal:NAD+ 1-oxidoreductase (EC 1.2.1.3, 1.1.1.70), encoded by NZ_CP033898_1_149869_148412 or NZ_CP033898_1_1668525_1667101 or NZ_CP033898_1_1733882_1732407 or NZ_CP033898_1_1740714_1742144. KEGG R02549; MetaNetX MNXR95191.
- 2 H2O + NAD + 1-Pyrroline -> 2 H+ + NADH + GABA in the cytosol. 1-pyrroline dehydrogenase (EC 1.2.1.19, 1.5.1.35), encoded by NZ_CP033898_1_149869_148412 or NZ_CP033898_1_1733882_1732407 or NZ_CP033898_1_1740714_1742144. MetaNetX MNXR114986.